Pentose phosphate pathway in Tessaracoccus rhinocerotis

Class: Carbohydrate degradation. Proteins placed by automatic annotation (unreviewed entries).

Sub-pathway: D-glyceraldehyde 3-phosphate and beta-D-fructose 6-phosphate from D-ribose 5-phosphate and D-xylulose 5-phosphate (non-oxidative stage)
Step 2 of 3: transaldolase (EC 2.2.1.2). Genes: tal (FOJ82_10650, A0A553JZ43)
  D-sedoheptulose 7-phosphate + D-glyceraldehyde 3-phosphate = D-erythrose 4-phosphate + beta-D-fructose 6-phosphate [RHEA:17053]

Sub-pathway: D-ribulose 5-phosphate from D-glucose 6-phosphate (oxidative stage)
Step 1 of 3: glucose-6-phosphate dehydrogenase (NADP(+)) (EC 1.1.1.49); glucose-6-phosphate dehydrogenase [NAD(P)(+)] (EC 1.1.1.363). Genes: zwf (FOJ82_07470, A0A553K2L3)
  D-glucose 6-phosphate + NADP(+) = 6-phospho-D-glucono-1,5-lactone + NADPH + H(+) [RHEA:15841]
Step 2 of 3: 6-phosphogluconolactonase (EC 3.1.1.31). Genes: pgl (FOJ82_07460, A0A553K2J2)
  6-phospho-D-glucono-1,5-lactone + H2O = 6-phospho-D-gluconate + H(+) [RHEA:12556]
Step 3 of 3: phosphogluconate dehydrogenase (NADP(+)-dependent, decarboxylating) (EC 1.1.1.44). Genes: gndA (FOJ82_11210, A0A553JZE1), gndA (FOJ82_02050, A0A553K4S8)
  6-phospho-D-gluconate + NADP(+) = D-ribulose 5-phosphate + CO2 + NADPH [RHEA:10116]
